Organism: Physcomitrella patens
Source: PlantRegMap
Method: promoter scan with the factor's binding motif, no further support

Genes with the motif in their promoter (1459):
Pp3c10_10040, Pp3c10_10290, Pp3c10_10600, Pp3c10_11020, Pp3c10_11430, Pp3c10_1220, Pp3c10_12250, Pp3c10_12410, Pp3c10_12710, Pp3c10_12890, Pp3c10_12918, Pp3c10_13690, Pp3c10_14262, Pp3c10_14790, Pp3c10_15110, Pp3c10_15730, Pp3c10_16400, Pp3c10_16403, Pp3c10_16540, Pp3c10_16880, Pp3c10_1710, Pp3c10_17340, Pp3c10_17360, Pp3c10_17490, Pp3c10_17840,
Pp3c10_18520, Pp3c10_18540, Pp3c10_18880, Pp3c10_19280, Pp3c10_19570, Pp3c10_20350, Pp3c10_20470, Pp3c10_20700, Pp3c10_22719, Pp3c10_22840, Pp3c10_22842, Pp3c10_22890, Pp3c10_22950, Pp3c10_23600, Pp3c10_23660, Pp3c10_2410, Pp3c10_2430, Pp3c10_2940, Pp3c10_3150, Pp3c10_3550, Pp3c10_4670, Pp3c10_4690, Pp3c10_5410, Pp3c10_5470, Pp3c10_6090,
Pp3c10_7130, Pp3c10_7850, Pp3c10_8380, Pp3c11_10320, Pp3c11_10370, Pp3c11_10582, Pp3c11_10660, Pp3c11_10680, Pp3c11_10790, Pp3c11_1100, Pp3c11_11020, Pp3c11_1150, Pp3c11_11570, Pp3c11_1179, Pp3c11_11990, Pp3c11_12140, Pp3c11_12150, Pp3c11_12810, Pp3c11_13880, Pp3c11_14160, Pp3c11_14750, Pp3c11_14920, Pp3c11_15680, Pp3c11_15840, Pp3c11_15940,
Pp3c11_16960, Pp3c11_17530, Pp3c11_1770, Pp3c11_17930, Pp3c11_18330, Pp3c11_18700, Pp3c11_18810, Pp3c11_19670, Pp3c11_19720, Pp3c11_19790, Pp3c11_20060, Pp3c11_20430, Pp3c11_2100, Pp3c11_2148, Pp3c11_22030, Pp3c11_22260, Pp3c11_22280, Pp3c11_22530, Pp3c11_23290, Pp3c11_23370, Pp3c11_2350, Pp3c11_23800, Pp3c11_23960, Pp3c11_24012, Pp3c11_24200,
Pp3c11_2500, Pp3c11_25140, Pp3c11_25160, Pp3c11_25350, Pp3c11_25600, Pp3c11_26170, Pp3c11_26620, Pp3c11_26700, Pp3c11_2820, Pp3c11_2830, Pp3c11_3040, Pp3c11_3110, Pp3c11_4100, Pp3c11_4360, Pp3c11_5120, Pp3c11_5810, Pp3c11_5820, Pp3c11_600, Pp3c11_6080, Pp3c11_6230, Pp3c11_7140, Pp3c11_7980, Pp3c11_8620, Pp3c11_9550, Pp3c11_9580,
Pp3c12_10030, Pp3c12_11280, Pp3c12_11340, Pp3c12_14490, Pp3c12_15080, Pp3c12_15129, Pp3c12_15250, Pp3c12_15510, Pp3c12_15820, Pp3c12_16120, Pp3c12_16410, Pp3c12_16420, Pp3c12_1700, Pp3c12_17180, Pp3c12_17300, Pp3c12_17410, Pp3c12_17420, Pp3c12_1770, Pp3c12_17990, Pp3c12_18880, Pp3c12_20950, Pp3c12_22130, Pp3c12_22360, Pp3c12_22440, Pp3c12_23460,
Pp3c12_4010, Pp3c12_4280, Pp3c12_4470, Pp3c12_4550, Pp3c12_4660, Pp3c12_5010, Pp3c12_540, Pp3c12_6090, Pp3c12_6500, Pp3c12_6700, Pp3c12_7310, Pp3c12_8410, Pp3c12_8920, Pp3c12_9120, Pp3c12_9240, Pp3c12_9249, Pp3c12_9400, Pp3c12_9540, Pp3c12_9890, Pp3c13_10420, Pp3c13_10560, Pp3c13_10800, Pp3c13_12379, Pp3c13_12390, Pp3c13_12570,
Pp3c13_12819, Pp3c13_1360, Pp3c13_13860, Pp3c13_13880, Pp3c13_13930, Pp3c13_14220, Pp3c13_14230, Pp3c13_1470, Pp3c13_15081, Pp3c13_16600, Pp3c13_16620, Pp3c13_16840, Pp3c13_16980, Pp3c13_18500, Pp3c13_18710, Pp3c13_19370, Pp3c13_19440, Pp3c13_19570, Pp3c13_19650, Pp3c13_20800, Pp3c13_20820, Pp3c13_2096, Pp3c13_21181, Pp3c13_2130, Pp3c13_21340,
Pp3c13_21730, Pp3c13_22780, Pp3c13_2320, Pp3c13_24440, Pp3c13_3090, Pp3c13_4170, Pp3c13_4250, Pp3c13_4290, Pp3c13_4300, Pp3c13_4500, Pp3c13_4510, Pp3c13_4730, Pp3c13_5410, Pp3c13_5429, Pp3c13_5660, Pp3c13_6090, Pp3c13_7050, Pp3c13_7440, Pp3c13_8740, Pp3c14_10270, Pp3c14_11250, Pp3c14_11420, Pp3c14_11760, Pp3c14_11941, Pp3c14_12180,
Pp3c14_1240, Pp3c14_1285, Pp3c14_12850, Pp3c14_14700, Pp3c14_1480, Pp3c14_14860, Pp3c14_1501, Pp3c14_15220, Pp3c14_15450, Pp3c14_15740, Pp3c14_16610, Pp3c14_16830, Pp3c14_16980, Pp3c14_17270, Pp3c14_17300, Pp3c14_17400, Pp3c14_17403, Pp3c14_18030, Pp3c14_18770, Pp3c14_18810, Pp3c14_19120, Pp3c14_19260, Pp3c14_19400, Pp3c14_19420, Pp3c14_19430,
Pp3c14_19600, Pp3c14_19950, Pp3c14_20080, Pp3c14_20150, Pp3c14_20550, Pp3c14_20840, Pp3c14_20850, Pp3c14_21030, Pp3c14_21040, Pp3c14_21300, Pp3c14_21330, Pp3c14_21840, Pp3c14_22470, Pp3c14_22510, Pp3c14_22530, Pp3c14_23570, Pp3c14_24090, Pp3c14_25709, Pp3c14_26200, Pp3c14_26250, Pp3c14_26340, Pp3c14_26460, Pp3c14_26462, Pp3c14_26480, Pp3c14_2960,
Pp3c14_3280, Pp3c14_3311, Pp3c14_3670, Pp3c14_3700, Pp3c14_4830, Pp3c14_5150, Pp3c14_5240, Pp3c14_5500, Pp3c14_5800, Pp3c14_6250, Pp3c14_6300, Pp3c14_6470, Pp3c14_7770, Pp3c14_8000, Pp3c14_9110, Pp3c14_9190, Pp3c14_9430, Pp3c14_9580, Pp3c14_9588, Pp3c14_9590, Pp3c14_9639, Pp3c15_10770, Pp3c15_12980, Pp3c15_13040, Pp3c15_1320,
Pp3c15_13380, Pp3c15_13390, Pp3c15_14500, Pp3c15_14980, Pp3c15_15530, Pp3c15_16010, Pp3c15_16440, Pp3c15_16870, Pp3c15_17280, Pp3c15_17569, Pp3c15_17590, Pp3c15_18060, Pp3c15_18270, Pp3c15_18640, Pp3c15_18780, Pp3c15_18970, Pp3c15_19060, Pp3c15_19320, Pp3c15_20170, Pp3c15_21350, Pp3c15_21560, Pp3c15_21563, Pp3c15_22150, Pp3c15_22340, Pp3c15_23190,
Pp3c15_23530, Pp3c15_24070, Pp3c15_25050, Pp3c15_2840, Pp3c15_2870, Pp3c15_3360, Pp3c15_360, Pp3c15_370, Pp3c15_4380, Pp3c15_4900, Pp3c15_4901, Pp3c15_5130, Pp3c15_5650, Pp3c15_5790, Pp3c15_5890, Pp3c15_6140, Pp3c15_7420, Pp3c15_7500, Pp3c15_7560, Pp3c15_7610, Pp3c15_7620, Pp3c15_7750, Pp3c15_8610, Pp3c16_11920, Pp3c16_1230,
Pp3c16_12940, Pp3c16_12950, Pp3c16_13480, Pp3c16_1500, Pp3c16_15060, Pp3c16_15450, Pp3c16_15490, Pp3c16_15750, Pp3c16_16480, Pp3c16_16490, Pp3c16_16550, Pp3c16_16590, Pp3c16_17020, Pp3c16_17990, Pp3c16_180, Pp3c16_18610, Pp3c16_188, Pp3c16_18920, Pp3c16_18940, Pp3c16_19110, Pp3c16_19410, Pp3c16_2020, Pp3c16_20920, Pp3c16_20923, Pp3c16_21780,
Pp3c16_21860, Pp3c16_22650, Pp3c16_2350, Pp3c16_2800, Pp3c16_2890, Pp3c16_300, Pp3c16_3150, Pp3c16_3270, Pp3c16_3280, Pp3c16_3851, Pp3c16_4161, Pp3c16_5010, Pp3c16_5060, Pp3c16_5070, Pp3c16_5340, Pp3c16_6220, Pp3c16_6427, Pp3c16_7270, Pp3c16_830, Pp3c16_8490, Pp3c16_8500, Pp3c16_8700, Pp3c16_9139, Pp3c16_9300, Pp3c16_940,
Pp3c16_9420, Pp3c17_10090, Pp3c17_11310, Pp3c17_1140, Pp3c17_11600, Pp3c17_12610, Pp3c17_13130, Pp3c17_13270, Pp3c17_13282, Pp3c17_13550, Pp3c17_13590, Pp3c17_13620, Pp3c17_13830, Pp3c17_14590, Pp3c17_14740, Pp3c17_1530, Pp3c17_15780, Pp3c17_18650, Pp3c17_19080, Pp3c17_1930, Pp3c17_19540, Pp3c17_1960, Pp3c17_19726, Pp3c17_19830, Pp3c17_19910,
Pp3c17_20, Pp3c17_20170, Pp3c17_20680, Pp3c17_21370, Pp3c17_21600, Pp3c17_21660, Pp3c17_22030, Pp3c17_22939, Pp3c17_22960, Pp3c17_23570, Pp3c17_23590, Pp3c17_4440, Pp3c17_450, Pp3c17_4820, Pp3c17_4970, Pp3c17_5160, Pp3c17_5410, Pp3c17_5570, Pp3c17_5840, Pp3c17_7790, Pp3c17_8430, Pp3c17_8471, Pp3c17_910, Pp3c17_9490, Pp3c17_990,
Pp3c17_9970, Pp3c18_10570, Pp3c18_11570, Pp3c18_12510, Pp3c18_1320, Pp3c18_13870, Pp3c18_14260, Pp3c18_15960, Pp3c18_16280, Pp3c18_17280, Pp3c18_17630, Pp3c18_17830, Pp3c18_18090, Pp3c18_19440, Pp3c18_19560, Pp3c18_19780, Pp3c18_20850, Pp3c18_21040, Pp3c18_21770, Pp3c18_21850, Pp3c18_22071, Pp3c18_22080, Pp3c18_22140, Pp3c18_22150, Pp3c18_5680,
Pp3c18_6100, Pp3c18_640, Pp3c18_6510, Pp3c18_8800, Pp3c18_8870, Pp3c18_9650, Pp3c19_10180, Pp3c19_10230, Pp3c19_10340, Pp3c19_1050, Pp3c19_11100, Pp3c19_11106, Pp3c19_12500, Pp3c19_12980, Pp3c19_14090, Pp3c19_14100, Pp3c19_14180, Pp3c19_14181, Pp3c19_15010, Pp3c19_1590, Pp3c19_16860, Pp3c19_17050, Pp3c19_18410, Pp3c19_19130, Pp3c19_19970,
Pp3c19_20210, Pp3c19_20650, Pp3c19_22330, Pp3c19_2600, Pp3c19_4390, Pp3c19_4580, Pp3c19_5460, Pp3c19_5500, Pp3c19_6540, Pp3c19_6580, Pp3c19_7030, Pp3c19_7560, Pp3c19_8751, Pp3c19_909, Pp3c19_9110, Pp3c19_9410, Pp3c1_10100, Pp3c1_10120, Pp3c1_10500, Pp3c1_10620, Pp3c1_12630, Pp3c1_12850, Pp3c1_12990, Pp3c1_13870, Pp3c1_1390,
Pp3c1_14000, Pp3c1_14030, Pp3c1_14380, Pp3c1_14631, Pp3c1_14640, Pp3c1_14660, Pp3c1_14663, Pp3c1_14670, Pp3c1_15010, Pp3c1_15011, Pp3c1_15310, Pp3c1_15380, Pp3c1_16170, Pp3c1_18250, Pp3c1_1860, Pp3c1_18920, Pp3c1_19230, Pp3c1_19859, Pp3c1_20050, Pp3c1_20100, Pp3c1_20720, Pp3c1_21270, Pp3c1_21300, Pp3c1_21400, Pp3c1_21760,
Pp3c1_22180, Pp3c1_22185, Pp3c1_22660, Pp3c1_23030, Pp3c1_23900, Pp3c1_24490, Pp3c1_24500, Pp3c1_24850, Pp3c1_25430, Pp3c1_25980, Pp3c1_25990, Pp3c1_26000, Pp3c1_26730, Pp3c1_26960, Pp3c1_2730, Pp3c1_28110, Pp3c1_28200, Pp3c1_28320, Pp3c1_28471, Pp3c1_28860, Pp3c1_28880, Pp3c1_29080, Pp3c1_29082, Pp3c1_29660, Pp3c1_30630,
Pp3c1_31097, Pp3c1_31630, Pp3c1_32060, Pp3c1_32070, Pp3c1_32200, Pp3c1_32210, Pp3c1_32390, Pp3c1_32440, Pp3c1_32540, Pp3c1_32630, Pp3c1_32910, Pp3c1_32920, Pp3c1_33080, Pp3c1_33790, Pp3c1_34190, Pp3c1_34830, Pp3c1_35390, Pp3c1_35980, Pp3c1_3610, Pp3c1_36300, Pp3c1_36580, Pp3c1_370, Pp3c1_3700, Pp3c1_37440, Pp3c1_38271,
Pp3c1_38681, Pp3c1_38750, Pp3c1_39230, Pp3c1_400, Pp3c1_40350, Pp3c1_40780, Pp3c1_410, Pp3c1_41710, Pp3c1_42400, Pp3c1_4270, Pp3c1_5010, Pp3c1_560, Pp3c1_6090, Pp3c1_6360, Pp3c1_6470, Pp3c1_680, Pp3c1_7460, Pp3c1_8300, Pp3c1_8320, Pp3c1_8580, Pp3c1_8710, Pp3c1_9290, Pp3c1_9580, Pp3c1_9700, Pp3c1_9910,
Pp3c20_10110, Pp3c20_10150, Pp3c20_1020, Pp3c20_10320, Pp3c20_10330, Pp3c20_11960, Pp3c20_12680, Pp3c20_13520, Pp3c20_13658, Pp3c20_14, Pp3c20_14730, Pp3c20_15490, Pp3c20_15600, Pp3c20_15730, Pp3c20_160, Pp3c20_16340, Pp3c20_16410, Pp3c20_16530, Pp3c20_16830, Pp3c20_16950, Pp3c20_17190, Pp3c20_1720, Pp3c20_18280, Pp3c20_18310, Pp3c20_1840,
Pp3c20_20280, Pp3c20_20284, Pp3c20_20650, Pp3c20_21900, Pp3c20_21980, Pp3c20_22180, Pp3c20_22440, Pp3c20_22510, Pp3c20_22760, Pp3c20_22800, Pp3c20_22810, Pp3c20_22830, Pp3c20_23490, Pp3c20_25, Pp3c20_4970, Pp3c20_5680, Pp3c20_6190, Pp3c20_6730, Pp3c20_6850, Pp3c20_6860, Pp3c20_760, Pp3c20_8050, Pp3c20_8650, Pp3c20_88, Pp3c20_9970,
Pp3c21_10400, Pp3c21_10530, Pp3c21_10540, Pp3c21_10620, Pp3c21_10640, Pp3c21_10950, Pp3c21_11730, Pp3c21_1200, Pp3c21_13210, Pp3c21_13720, Pp3c21_13723, Pp3c21_14790, Pp3c21_15210, Pp3c21_15360, Pp3c21_15710, Pp3c21_16540, Pp3c21_16640, Pp3c21_16780, Pp3c21_16810, Pp3c21_17180, Pp3c21_17190, Pp3c21_18320, Pp3c21_19080, Pp3c21_19490, Pp3c21_19630,
Pp3c21_19720, Pp3c21_19750, Pp3c21_19790, Pp3c21_20610, Pp3c21_2240, Pp3c21_22490, Pp3c21_2499, Pp3c21_2521, Pp3c21_4880, Pp3c21_520, Pp3c21_5260, Pp3c21_5430, Pp3c21_5770, Pp3c21_660, Pp3c21_7100, Pp3c21_7106, Pp3c21_7930, Pp3c21_7940, Pp3c21_8410, Pp3c21_8650, Pp3c21_8670, Pp3c21_8680, Pp3c21_8990, Pp3c21_9650, Pp3c21_9690,
Pp3c22_11510, Pp3c22_11690, Pp3c22_1330, Pp3c22_14481, Pp3c22_14960, Pp3c22_15020, Pp3c22_16611, Pp3c22_16776, Pp3c22_16960, Pp3c22_17580, Pp3c22_17660, Pp3c22_17850, Pp3c22_17870, Pp3c22_18310, Pp3c22_18520, Pp3c22_18780, Pp3c22_1880, Pp3c22_19820, Pp3c22_21030, Pp3c22_21230, Pp3c22_21740, Pp3c22_2300, Pp3c22_2750, Pp3c22_2860, Pp3c22_2930,
Pp3c22_3260, Pp3c22_3310, Pp3c22_4050, Pp3c22_4950, Pp3c22_5250, Pp3c22_5270, Pp3c22_580, Pp3c22_5850, Pp3c22_5870, Pp3c22_5940, Pp3c22_650, Pp3c22_7690, Pp3c23_10020, Pp3c23_10470, Pp3c23_10559, Pp3c23_10749, Pp3c23_10770, Pp3c23_10920, Pp3c23_11080, Pp3c23_11330, Pp3c23_11380, Pp3c23_12020, Pp3c23_12700, Pp3c23_13670, Pp3c23_13850,
Pp3c23_13940, Pp3c23_14750, Pp3c23_16670, Pp3c23_17770, Pp3c23_18360, Pp3c23_1860, Pp3c23_19470, Pp3c23_19750, Pp3c23_20750, Pp3c23_21750, Pp3c23_21780, Pp3c23_21960, Pp3c23_22050, Pp3c23_22070, Pp3c23_22080, Pp3c23_22150, Pp3c23_22190, Pp3c23_22700, Pp3c23_5970, Pp3c23_7130, Pp3c23_7140, Pp3c23_7144, Pp3c23_8220, Pp3c23_8330, Pp3c23_8470,
Pp3c23_8640, Pp3c23_8800, Pp3c23_9770, Pp3c23_9790, Pp3c23_9811, Pp3c23_9860, Pp3c23_9870, Pp3c23_9880, Pp3c24_12550, Pp3c24_12560, Pp3c24_13900, Pp3c24_1420, Pp3c24_14440, Pp3c24_15320, Pp3c24_15540, Pp3c24_17171, Pp3c24_18230, Pp3c24_18240, Pp3c24_19520, Pp3c24_19540, Pp3c24_19870, Pp3c24_20230, Pp3c24_2030, Pp3c24_20601, Pp3c24_3450,
Pp3c24_3463, Pp3c24_4380, Pp3c24_5050, Pp3c24_5549, Pp3c24_5990, Pp3c24_6130, Pp3c24_6200, Pp3c24_6320, Pp3c24_6470, Pp3c24_8590, Pp3c24_89, Pp3c24_9090, Pp3c24_9380, Pp3c24_9670, Pp3c25_10310, Pp3c25_12660, Pp3c25_12850, Pp3c25_13780, Pp3c25_13860, Pp3c25_14850, Pp3c25_14930, Pp3c25_14980, Pp3c25_15300, Pp3c25_2610, Pp3c25_330,
Pp3c25_40, Pp3c25_4920, Pp3c25_5040, Pp3c25_5560, Pp3c25_5880, Pp3c25_5951, Pp3c25_610, Pp3c25_6290, Pp3c25_6990, Pp3c25_760, Pp3c25_8050, Pp3c25_8060, Pp3c25_860, Pp3c25_90, Pp3c25_9140, Pp3c25_950, Pp3c26_10570, Pp3c26_10970, Pp3c26_11540, Pp3c26_11780, Pp3c26_1180, Pp3c26_12140, Pp3c26_12520, Pp3c26_12710, Pp3c26_13310,
Pp3c26_13840, Pp3c26_2070, Pp3c26_3180, Pp3c26_3230, Pp3c26_4220, Pp3c26_4540, Pp3c26_4770, Pp3c26_4790, Pp3c26_5100, Pp3c26_5320, Pp3c26_5450, Pp3c26_619, Pp3c26_7180, Pp3c26_8020, Pp3c26_8090, Pp3c26_8430, Pp3c26_8600, Pp3c26_9450, Pp3c27_1790, Pp3c27_1800, Pp3c27_2280, Pp3c27_2480, Pp3c27_2640, Pp3c27_2650, Pp3c27_2877,
Pp3c27_2890, Pp3c27_2940, Pp3c27_3060, Pp3c27_4260, Pp3c27_4530, Pp3c27_4700, Pp3c27_4820, Pp3c27_4910, Pp3c27_4920, Pp3c27_5820, Pp3c27_5920, Pp3c27_6310, Pp3c27_6600, Pp3c27_6710, Pp3c27_7000, Pp3c27_7300, Pp3c27_7380, Pp3c27_820, Pp3c27_8310, Pp3c2_12150, Pp3c2_12550, Pp3c2_12660, Pp3c2_12740, Pp3c2_13860, Pp3c2_13870,
Pp3c2_14069, Pp3c2_14820, Pp3c2_14950, Pp3c2_15250, Pp3c2_17070, Pp3c2_17390, Pp3c2_17740, Pp3c2_17860, Pp3c2_17870, Pp3c2_17910, Pp3c2_18040, Pp3c2_18510, Pp3c2_18560, Pp3c2_18570, Pp3c2_19400, Pp3c2_19570, Pp3c2_19940, Pp3c2_20180, Pp3c2_20500, Pp3c2_21660, Pp3c2_21930, Pp3c2_21940, Pp3c2_21970, Pp3c2_22310, Pp3c2_23200,
Pp3c2_24120, Pp3c2_24860, Pp3c2_2520, Pp3c2_25440, Pp3c2_25450, Pp3c2_25930, Pp3c2_26060, Pp3c2_26550, Pp3c2_26700, Pp3c2_27090, Pp3c2_27130, Pp3c2_27480, Pp3c2_28020, Pp3c2_28700, Pp3c2_29240, Pp3c2_29610, Pp3c2_29630, Pp3c2_30230, Pp3c2_30500, Pp3c2_30820, Pp3c2_31280, Pp3c2_31290, Pp3c2_32420, Pp3c2_32580, Pp3c2_34520,
Pp3c2_35010, Pp3c2_3510, Pp3c2_3570, Pp3c2_35800, Pp3c2_3621, Pp3c2_37330, Pp3c2_37680, Pp3c2_37860, Pp3c2_37990, Pp3c2_38110, Pp3c2_38120, Pp3c2_38160, Pp3c2_4290, Pp3c2_4291, Pp3c2_4420, Pp3c2_4490, Pp3c2_4530, Pp3c2_5420, Pp3c2_5440, Pp3c2_590, Pp3c2_6340, Pp3c2_6440, Pp3c2_6500, Pp3c2_6630, Pp3c2_6770,
Pp3c2_7150, Pp3c2_7400, Pp3c2_8360, Pp3c2_9260, Pp3c2_9870, Pp3c2_9980, Pp3c3_1020, Pp3c3_11650, Pp3c3_11768, Pp3c3_12030, Pp3c3_13220, Pp3c3_13470, Pp3c3_13660, Pp3c3_1510, Pp3c3_15370, Pp3c3_15380, Pp3c3_15679, Pp3c3_1620, Pp3c3_17440, Pp3c3_17750, Pp3c3_17780, Pp3c3_19120, Pp3c3_19310, Pp3c3_19360, Pp3c3_20410,
Pp3c3_20420, Pp3c3_20570, Pp3c3_20660, Pp3c3_20930, Pp3c3_21530, Pp3c3_21620, Pp3c3_21830, Pp3c3_22430, Pp3c3_22440, Pp3c3_22580, Pp3c3_22750, Pp3c3_22820, Pp3c3_2300, Pp3c3_23360, Pp3c3_23940, Pp3c3_24600, Pp3c3_25410, Pp3c3_25411, Pp3c3_25860, Pp3c3_25940, Pp3c3_26029, Pp3c3_26480, Pp3c3_26780, Pp3c3_27570, Pp3c3_2820,
Pp3c3_2840, Pp3c3_29470, Pp3c3_31640, Pp3c3_32150, Pp3c3_33010, Pp3c3_33940, Pp3c3_34210, Pp3c3_3490, Pp3c3_34910, Pp3c3_35620, Pp3c3_35720, Pp3c3_36100, Pp3c3_37360, Pp3c3_37400, Pp3c3_37470, Pp3c3_37497, Pp3c3_38100, Pp3c3_4090, Pp3c3_5204, Pp3c3_5420, Pp3c3_5940, Pp3c3_7060, Pp3c3_7440, Pp3c3_7840, Pp3c3_8090,
Pp3c3_8340, Pp3c3_880, Pp3c3_884, Pp3c3_8880, Pp3c3_890, Pp3c3_9180, Pp3c3_9730, Pp3c3_9740, Pp3c3_9990, Pp3c4_11370, Pp3c4_11630, Pp3c4_1170, Pp3c4_12030, Pp3c4_12360, Pp3c4_12600, Pp3c4_12680, Pp3c4_13850, Pp3c4_13980, Pp3c4_14220, Pp3c4_15210, Pp3c4_1570, Pp3c4_17150, Pp3c4_17220, Pp3c4_17520, Pp3c4_17670,
Pp3c4_17890, Pp3c4_19180, Pp3c4_19810, Pp3c4_19910, Pp3c4_20300, Pp3c4_20400, Pp3c4_20771, Pp3c4_21070, Pp3c4_21080, Pp3c4_2130, Pp3c4_21750, Pp3c4_22690, Pp3c4_23500, Pp3c4_23770, Pp3c4_24360, Pp3c4_25050, Pp3c4_25310, Pp3c4_26000, Pp3c4_26070, Pp3c4_2630, Pp3c4_27749, Pp3c4_27760, Pp3c4_27900, Pp3c4_27930, Pp3c4_27971,
Pp3c4_27990, Pp3c4_28010, Pp3c4_28130, Pp3c4_28140, Pp3c4_28170, Pp3c4_28860, Pp3c4_29330, Pp3c4_31220, Pp3c4_31450, Pp3c4_32079, Pp3c4_32180, Pp3c4_3530, Pp3c4_4120, Pp3c4_6620, Pp3c4_6780, Pp3c4_6860, Pp3c4_6940, Pp3c4_7610, Pp3c4_7880, Pp3c4_7890, Pp3c4_7910, Pp3c4_810, Pp3c4_8610, Pp3c4_8660, Pp3c4_880,
Pp3c4_9640, Pp3c4_9670, Pp3c4_9690, Pp3c5_10, Pp3c5_10270, Pp3c5_11060, Pp3c5_11069, Pp3c5_11090, Pp3c5_11710, Pp3c5_12130, Pp3c5_13330, Pp3c5_13360, Pp3c5_1350, Pp3c5_14610, Pp3c5_15120, Pp3c5_1570, Pp3c5_15750, Pp3c5_15880, Pp3c5_16830, Pp3c5_18399, Pp3c5_1910, Pp3c5_20340, Pp3c5_21140, Pp3c5_23480, Pp3c5_23890,
Pp3c5_23900, Pp3c5_25140, Pp3c5_25480, Pp3c5_26150, Pp3c5_26340, Pp3c5_26350, Pp3c5_26410, Pp3c5_26880, Pp3c5_2690, Pp3c5_26930, Pp3c5_28420, Pp3c5_2860, Pp3c5_2900, Pp3c5_3300, Pp3c5_3740, Pp3c5_4170, Pp3c5_4990, Pp3c5_5006, Pp3c5_6120, Pp3c5_630, Pp3c5_6560, Pp3c5_6570, Pp3c5_6960, Pp3c5_710, Pp3c5_720,
Pp3c5_8450, Pp3c5_8550, Pp3c5_8650, Pp3c5_8750, Pp3c5_8810, Pp3c5_9670, Pp3c5_9742, Pp3c6_10320, Pp3c6_11120, Pp3c6_11140, Pp3c6_11300, Pp3c6_11380, Pp3c6_1180, Pp3c6_12040, Pp3c6_12142, Pp3c6_12520, Pp3c6_13890, Pp3c6_1480, Pp3c6_14860, Pp3c6_14900, Pp3c6_15640, Pp3c6_16370, Pp3c6_16570, Pp3c6_17900, Pp3c6_18430,
Pp3c6_18530, Pp3c6_20800, Pp3c6_21500, Pp3c6_21850, Pp3c6_22238, Pp3c6_23420, Pp3c6_23720, Pp3c6_24460, Pp3c6_24490, Pp3c6_24570, Pp3c6_24710, Pp3c6_25029, Pp3c6_25080, Pp3c6_25220, Pp3c6_25680, Pp3c6_2600, Pp3c6_27590, Pp3c6_27639, Pp3c6_28770, Pp3c6_28900, Pp3c6_29330, Pp3c6_29375, Pp3c6_29390, Pp3c6_29401, Pp3c6_3380,
Pp3c6_3470, Pp3c6_3480, Pp3c6_3560, Pp3c6_3580, Pp3c6_3660, Pp3c6_4020, Pp3c6_4060, Pp3c6_4064, Pp3c6_5030, Pp3c6_5340, Pp3c6_5840, Pp3c6_6020, Pp3c6_6210, Pp3c6_7740, Pp3c6_7970, Pp3c6_8120, Pp3c6_8240, Pp3c6_9900, Pp3c7_1040, Pp3c7_10650, Pp3c7_11350, Pp3c7_11870, Pp3c7_12670, Pp3c7_12690, Pp3c7_1350,
Pp3c7_13580, Pp3c7_14020, Pp3c7_14120, Pp3c7_14180, Pp3c7_14590, Pp3c7_15020, Pp3c7_15024, Pp3c7_17130, Pp3c7_17610, Pp3c7_17611, Pp3c7_17700, Pp3c7_18020, Pp3c7_18380, Pp3c7_18530, Pp3c7_18750, Pp3c7_19830, Pp3c7_19850, Pp3c7_20020, Pp3c7_20680, Pp3c7_20950, Pp3c7_23100, Pp3c7_23510, Pp3c7_23520, Pp3c7_23680, Pp3c7_23710,
Pp3c7_23730, Pp3c7_23790, Pp3c7_24650, Pp3c7_24709, Pp3c7_250, Pp3c7_2500, Pp3c7_25180, Pp3c7_2540, Pp3c7_25920, Pp3c7_26680, Pp3c7_26690, Pp3c7_26700, Pp3c7_27059, Pp3c7_2970, Pp3c7_3330, Pp3c7_3340, Pp3c7_400, Pp3c7_4510, Pp3c7_5080, Pp3c7_5160, Pp3c7_5170, Pp3c7_5320, Pp3c7_5340, Pp3c7_550, Pp3c7_551,
Pp3c7_6480, Pp3c7_6600, Pp3c7_7030, Pp3c7_7390, Pp3c7_8430, Pp3c7_8560, Pp3c7_8630, Pp3c7_9160, Pp3c7_9250, Pp3c7_9360, Pp3c7_960, Pp3c8_10220, Pp3c8_11670, Pp3c8_1220, Pp3c8_12300, Pp3c8_12340, Pp3c8_12344, Pp3c8_12390, Pp3c8_12400, Pp3c8_12410, Pp3c8_13720, Pp3c8_13750, Pp3c8_13920, Pp3c8_13980, Pp3c8_14580,
Pp3c8_14920, Pp3c8_15380, Pp3c8_1580, Pp3c8_16080, Pp3c8_16130, Pp3c8_16140, Pp3c8_16520, Pp3c8_16670, Pp3c8_17090, Pp3c8_17510, Pp3c8_18050, Pp3c8_18170, Pp3c8_1820, Pp3c8_18470, Pp3c8_18880, Pp3c8_1940, Pp3c8_1990, Pp3c8_21770, Pp3c8_22620, Pp3c8_22780, Pp3c8_25000, Pp3c8_2680, Pp3c8_2730, Pp3c8_3260, Pp3c8_3520,
Pp3c8_3920, Pp3c8_5520, Pp3c8_6000, Pp3c8_6290, Pp3c8_6580, Pp3c8_6680, Pp3c8_7000, Pp3c8_7340, Pp3c8_8060, Pp3c8_8150, Pp3c8_820, Pp3c8_8490, Pp3c8_8860, Pp3c8_9230, Pp3c8_9380, Pp3c9_1080, Pp3c9_1090, Pp3c9_11160, Pp3c9_12500, Pp3c9_12510, Pp3c9_1560, Pp3c9_15950, Pp3c9_16690, Pp3c9_16700, Pp3c9_16849,
Pp3c9_16860, Pp3c9_17550, Pp3c9_17580, Pp3c9_17760, Pp3c9_18360, Pp3c9_18520, Pp3c9_18850, Pp3c9_1890, Pp3c9_19470, Pp3c9_19480, Pp3c9_19570, Pp3c9_19670, Pp3c9_19700, Pp3c9_19720, Pp3c9_20950, Pp3c9_21140, Pp3c9_21180, Pp3c9_22160, Pp3c9_22190, Pp3c9_22880, Pp3c9_24150, Pp3c9_24180, Pp3c9_24430, Pp3c9_3580, Pp3c9_3650,
Pp3c9_4200, Pp3c9_4201, Pp3c9_4620, Pp3c9_4650, Pp3c9_5561, Pp3c9_5760, Pp3c9_5950, Pp3c9_6317, Pp3c9_6780, Pp3c9_6840, Pp3c9_6850, Pp3c9_720, Pp3c9_7910, Pp3c9_7970, Pp3c9_8100, Pp3c9_8130, Pp3c9_910, Pp3s101_10, Pp3s1034_30, Pp3s1034_40, Pp3s1097_21, Pp3s1129_30, Pp3s1176_20, Pp3s1176_21, Pp3s128_50,
Pp3s152_30, Pp3s169_74, Pp3s30_1010, Pp3s30_940, Pp3s30_960, Pp3s32_180, Pp3s46_20, Pp3s877_36, Sig2

Regulon: Pp3c9_6350 targets
